# Bacterial secretion system - Rhodospirillum centenum
KEGG pathway rce03070
Organism: Rhodospirillum centenum (Prokaryotes > Bacteria > Alphaproteobacteria > Rhodospirillum)
The steps and any description are KEGG's general ones. This genome's genes are matched to them by orthology.
Class: Environmental Information Processing > Membrane transport

Genes:
* RC1_1160: type I secretion outer membrane protein, TolC family [K12340]
* secD (RC1_1042): protein-export membrane protein SecD, putative [K03072]
* RC1_1012: protein-export membrane protein SecD [K12257]
* secF (RC1_0995): protein-export membrane protein SecF, putative [K03074]
* secE (RC1_0695): Preprotein translocase SecE subunit, putative [K03073]
* secG (RC1_0113): preprotein translocase, SecG subunit, putative [K03075]
* secY (RC1_0731): preprotein translocase, SecY subunit [K03076]
* yajC (RC1_1041): preprotein translocase subunit YajC, putative [K03210]
* RC1_2283: conserved hypothetical protein [K03217]
* secA (RC1_2667): preprotein translocase, SecA subunit [K03070; EC 7.4.2.8]
* ftsY (RC1_2195): cell division ABC transporter, periplasmic substrate-binding protein FtsY [K03110]
* secB (RC1_2589): protein-export chaperone SecB, putative [K03071]
* ffh (RC1_2204): signal recognition particle protein [K03106; EC 3.6.5.4]
* tatA (RC1_1011): Sec-independent protein translocase protein TatA [K03116]
* RC1_1031: conserved domain protein [K03116]
* RC1_0677: conserved domain protein [K03116]
* tatB (RC1_1032): Sec-independent protein translocase protein TatB [K03117]
* tatC (RC1_1033): Sec-independent protein translocase protein TatC [K03118]
